Fatty acid biosynthesis - Thiorhodovibrio winogradskyi
KEGG pathway twg00061
Organism: Thiorhodovibrio winogradskyi (Prokaryotes > Bacteria > other Gammaproteobacteria > Thiorhodovibrio)
The steps and any description are KEGG's general ones. This genome's genes are matched to them by orthology.
Class: Metabolism > Lipid metabolism

Fatty acid biosynthesis, elongation (module M00083, complete in this genome):
Step 1: Acetyl-[acyl-carrier protein] + Malonyl-[acyl-carrier protein] => Acetoacetyl-[acp]. Acetyl-[acyl-carrier protein] + Malonyl-[acyl-carrier protein] <=> Acetoacetyl-[acp] + CO2 + Acyl-carrier protein (R04355, EC 2.3.1.179). Catalysed by 3-oxoacyl-[acyl-carrier-protein] synthase II: fabF (Thiowin_00415).
Step 2: Acetoacetyl-[acp] <=> (3R)-3-Hydroxybutanoyl-[acyl-carrier protein]. (3R)-3-Hydroxybutanoyl-[acyl-carrier protein] + NADP+ <=> Acetoacetyl-[acp] + NADPH + H+ (R04533, EC 1.1.1.100). Catalysed by 3-oxoacyl-[acyl-carrier protein] reductase: fabG_2 (Thiowin_00413), fabG_3 (Thiowin_02675).
Step 3: (3R)-3-Hydroxybutanoyl-[acyl-carrier protein] <=> But-2-enoyl-[acyl-carrier protein]. (3R)-3-Hydroxybutanoyl-[acyl-carrier protein] <=> But-2-enoyl-[acyl-carrier protein] + H2O (R04428, EC 4.2.1.59). Catalysed by 3-hydroxyacyl-[acyl-carrier protein] dehydratase / trans-2-decenoyl-[acyl-carrier protein] isomerase: fabA (Thiowin_00355); 3-hydroxyacyl-[acyl-carrier-protein] dehydratase: fabZ (Thiowin_03076).
Step 4: But-2-enoyl-[acyl-carrier protein] <=> Butyryl-[acp]. Butyryl-[acp] + NAD+ <=> But-2-enoyl-[acyl-carrier protein] + NADH + H+ (R04429, EC 1.3.1.9). Catalysed by enoyl-[acyl-carrier protein] reductase I: fabI (Thiowin_00578). Alternatively: Butyryl-[acp] + NADP+ <=> But-2-enoyl-[acyl-carrier protein] + NADPH + H+ (R04430, EC 1.3.1.10). Catalysed by enoyl-[acyl-carrier protein] reductase I: fabI.
Step 5: Butyryl-[acp] + Malonyl-[acyl-carrier protein] => 3-Oxohexanoyl-[acp]. Butyryl-[acp] + Malonyl-[acyl-carrier protein] <=> 3-Oxohexanoyl-[acp] + CO2 + Acyl-carrier protein (R04952, EC 2.3.1.179). Catalysed by 3-oxoacyl-[acyl-carrier-protein] synthase II: fabF.
Step 6: 3-Oxohexanoyl-[acp] <=> (3R)-3-Hydroxyhexanoyl-[acyl-carrier protein]. (3R)-3-Hydroxyhexanoyl-[acyl-carrier protein] + NADP+ <=> 3-Oxohexanoyl-[acp] + NADPH + H+ (R04953, EC 1.1.1.100). Catalysed by 3-oxoacyl-[acyl-carrier protein] reductase: fabG_2, fabG_3.
Step 7: (3R)-3-Hydroxyhexanoyl-[acyl-carrier protein] <=> trans-Hex-2-enoyl-[acp]. (3R)-3-Hydroxyhexanoyl-[acyl-carrier protein] <=> trans-Hex-2-enoyl-[acp] + H2O (R04954, EC 4.2.1.59). Catalysed by 3-hydroxyacyl-[acyl-carrier protein] dehydratase / trans-2-decenoyl-[acyl-carrier protein] isomerase: fabA; 3-hydroxyacyl-[acyl-carrier-protein] dehydratase: fabZ.
Step 8: trans-Hex-2-enoyl-[acp] <=> Hexanoyl-[acp]. Hexanoyl-[acp] + NAD+ <=> trans-Hex-2-enoyl-[acp] + NADH + H+ (R04955, EC 1.3.1.9). Catalysed by enoyl-[acyl-carrier protein] reductase I: fabI. Alternatively: Hexanoyl-[acp] + NADP+ <=> trans-Hex-2-enoyl-[acp] + NADPH + H+ (R04956, EC 1.3.1.10). Catalysed by enoyl-[acyl-carrier protein] reductase I: fabI.
Step 9: Hexanoyl-[acp] + Malonyl-[acyl-carrier protein] => 3-Oxooctanoyl-[acp]. Hexanoyl-[acp] + Malonyl-[acyl-carrier protein] <=> 3-Oxooctanoyl-[acp] + CO2 + Acyl-carrier protein (R04957, EC 2.3.1.179). Catalysed by 3-oxoacyl-[acyl-carrier-protein] synthase II: fabF.
Step 10: 3-Oxooctanoyl-[acp] <=> (3R)-3-Hydroxyoctanoyl-[acyl-carrier protein]. (3R)-3-Hydroxyoctanoyl-[acyl-carrier protein] + NADP+ <=> 3-Oxooctanoyl-[acp] + NADPH + H+ (R04536, EC 1.1.1.100). Catalysed by 3-oxoacyl-[acyl-carrier protein] reductase: fabG_2, fabG_3.
Step 11: (3R)-3-Hydroxyoctanoyl-[acyl-carrier protein] <=> trans-Oct-2-enoyl-[acp]. (3R)-3-Hydroxyoctanoyl-[acyl-carrier protein] <=> trans-Oct-2-enoyl-[acp] + H2O (R04537, EC 4.2.1.59). Catalysed by 3-hydroxyacyl-[acyl-carrier protein] dehydratase / trans-2-decenoyl-[acyl-carrier protein] isomerase: fabA; 3-hydroxyacyl-[acyl-carrier-protein] dehydratase: fabZ.
Step 12: trans-Oct-2-enoyl-[acp] <=> Octanoyl-[acp]. Octanoyl-[acp] + NAD+ <=> trans-Oct-2-enoyl-[acp] + NADH + H+ (R04958, EC 1.3.1.9). Catalysed by enoyl-[acyl-carrier protein] reductase I: fabI. Alternatively: Octanoyl-[acp] + NADP+ <=> trans-Oct-2-enoyl-[acp] + NADPH + H+ (R04959, EC 1.3.1.10). Catalysed by enoyl-[acyl-carrier protein] reductase I: fabI.
Step 13: Octanoyl-[acp] + Malonyl-[acyl-carrier protein] => 3-Oxodecanoyl-[acp]. Octanoyl-[acp] + Malonyl-[acyl-carrier protein] <=> 3-Oxodecanoyl-[acp] + CO2 + Acyl-carrier protein (R04960, EC 2.3.1.179). Catalysed by 3-oxoacyl-[acyl-carrier-protein] synthase II: fabF.
Step 14: 3-Oxodecanoyl-[acp] <=> (3R)-3-Hydroxydecanoyl-[acyl-carrier protein]. (3R)-3-Hydroxydecanoyl-[acyl-carrier protein] + NADP+ <=> 3-Oxodecanoyl-[acp] + NADPH (R04534, EC 1.1.1.100). Catalysed by 3-oxoacyl-[acyl-carrier protein] reductase: fabG_2, fabG_3.
Step 15: (3R)-3-Hydroxydecanoyl-[acyl-carrier protein] <=> trans-Dec-2-enoyl-[acp]. (3R)-3-Hydroxydecanoyl-[acyl-carrier protein] <=> trans-Dec-2-enoyl-[acp] + H2O (R04535, EC 4.2.1.59). Catalysed by 3-hydroxyacyl-[acyl-carrier protein] dehydratase / trans-2-decenoyl-[acyl-carrier protein] isomerase: fabA; 3-hydroxyacyl-[acyl-carrier-protein] dehydratase: fabZ.
Step 16: trans-Dec-2-enoyl-[acp] <=> Decanoyl-[acp]. Decanoyl-[acp] + NAD+ <=> trans-Dec-2-enoyl-[acp] + NADH + H+ (R04961, EC 1.3.1.9). Catalysed by enoyl-[acyl-carrier protein] reductase I: fabI. Alternatively: Decanoyl-[acp] + NADP+ <=> trans-Dec-2-enoyl-[acp] + NADPH + H+ (R04962, EC 1.3.1.10). Catalysed by enoyl-[acyl-carrier protein] reductase I: fabI.
Step 17: Decanoyl-[acp] + Malonyl-[acyl-carrier protein] => 3-Oxododecanoyl-[acp]. Decanoyl-[acp] + Malonyl-[acyl-carrier protein] <=> 3-Oxododecanoyl-[acp] + CO2 + Acyl-carrier protein (R04963, EC 2.3.1.179). Catalysed by 3-oxoacyl-[acyl-carrier-protein] synthase II: fabF.
Step 18: 3-Oxododecanoyl-[acp] <=> (3R)-3-Hydroxydodecanoyl-[acyl-carrier protein]. (3R)-3-Hydroxydodecanoyl-[acyl-carrier protein] + NADP+ <=> 3-Oxododecanoyl-[acp] + NADPH + H+ (R04964, EC 1.1.1.100). Catalysed by 3-oxoacyl-[acyl-carrier protein] reductase: fabG_2, fabG_3.
Step 19: (3R)-3-Hydroxydodecanoyl-[acyl-carrier protein] <=> trans-Dodec-2-enoyl-[acp]. (3R)-3-Hydroxydodecanoyl-[acyl-carrier protein] <=> trans-Dodec-2-enoyl-[acp] + H2O (R04965, EC 4.2.1.59). Catalysed by 3-hydroxyacyl-[acyl-carrier protein] dehydratase / trans-2-decenoyl-[acyl-carrier protein] isomerase: fabA; 3-hydroxyacyl-[acyl-carrier-protein] dehydratase: fabZ.
Step 20: trans-Dodec-2-enoyl-[acp] <=> Dodecanoyl-[acyl-carrier protein]. Dodecanoyl-[acyl-carrier protein] + NAD+ <=> trans-Dodec-2-enoyl-[acp] + NADH + H+ (R04724, EC 1.3.1.9). Catalysed by enoyl-[acyl-carrier protein] reductase I: fabI. Alternatively: Dodecanoyl-[acyl-carrier protein] + NADP+ <=> trans-Dodec-2-enoyl-[acp] + NADPH + H+ (R04725, EC 1.3.1.10). Catalysed by enoyl-[acyl-carrier protein] reductase I: fabI.
Step 21: Dodecanoyl-[acyl-carrier protein] + Malonyl-[acyl-carrier protein] => 3-Oxotetradecanoyl-[acp]. Dodecanoyl-[acyl-carrier protein] + Malonyl-[acyl-carrier protein] <=> 3-Oxotetradecanoyl-[acp] + CO2 + Acyl-carrier protein (R04726, EC 2.3.1.179). Catalysed by 3-oxoacyl-[acyl-carrier-protein] synthase II: fabF.
Step 22: 3-Oxotetradecanoyl-[acp] <=> (3R)-3-Hydroxytetradecanoyl-[acyl-carrier protein]. (3R)-3-Hydroxytetradecanoyl-[acyl-carrier protein] + NADP+ <=> 3-Oxotetradecanoyl-[acp] + NADPH + H+ (R04566, EC 1.1.1.100). Catalysed by 3-oxoacyl-[acyl-carrier protein] reductase: fabG_2, fabG_3.
Step 23: (3R)-3-Hydroxytetradecanoyl-[acyl-carrier protein] <=> trans-Tetradec-2-enoyl-[acp]. (3R)-3-Hydroxytetradecanoyl-[acyl-carrier protein] <=> trans-Tetradec-2-enoyl-[acp] + H2O (R04568, EC 4.2.1.59). Catalysed by 3-hydroxyacyl-[acyl-carrier protein] dehydratase / trans-2-decenoyl-[acyl-carrier protein] isomerase: fabA; 3-hydroxyacyl-[acyl-carrier-protein] dehydratase: fabZ.
Step 24: trans-Tetradec-2-enoyl-[acp] <=> Tetradecanoyl-[acp]. Tetradecanoyl-[acp] + NAD+ <=> trans-Tetradec-2-enoyl-[acp] + NADH + H+ (R04966, EC 1.3.1.9). Catalysed by enoyl-[acyl-carrier protein] reductase I: fabI. Alternatively: Tetradecanoyl-[acp] + NADP+ <=> trans-Tetradec-2-enoyl-[acp] + NADPH + H+ (R04967, EC 1.3.1.10). Catalysed by enoyl-[acyl-carrier protein] reductase I: fabI.
Step 25: Tetradecanoyl-[acp] + Malonyl-[acyl-carrier protein] => 3-Oxohexadecanoyl-[acp]. Tetradecanoyl-[acp] + Malonyl-[acyl-carrier protein] <=> 3-Oxohexadecanoyl-[acp] + CO2 + Acyl-carrier protein (R04968, EC 2.3.1.179). Catalysed by 3-oxoacyl-[acyl-carrier-protein] synthase II: fabF.
Step 26: 3-Oxohexadecanoyl-[acp] <=> (3R)-3-Hydroxypalmitoyl-[acyl-carrier protein]. (3R)-3-Hydroxypalmitoyl-[acyl-carrier protein] + NADP+ <=> 3-Oxohexadecanoyl-[acp] + NADPH + H+ (R04543, EC 1.1.1.100). Catalysed by 3-oxoacyl-[acyl-carrier protein] reductase: fabG_2, fabG_3.
Step 27: (3R)-3-Hydroxypalmitoyl-[acyl-carrier protein] <=> trans-Hexadec-2-enoyl-[acp]. (3R)-3-Hydroxypalmitoyl-[acyl-carrier protein] <=> trans-Hexadec-2-enoyl-[acp] + H2O (R04544, EC 4.2.1.59). Catalysed by 3-hydroxyacyl-[acyl-carrier protein] dehydratase / trans-2-decenoyl-[acyl-carrier protein] isomerase: fabA; 3-hydroxyacyl-[acyl-carrier-protein] dehydratase: fabZ.
Step 28: trans-Hexadec-2-enoyl-[acp] <=> Hexadecanoyl-[acp]. Hexadecanoyl-[acp] + NAD+ <=> trans-Hexadec-2-enoyl-[acp] + NADH + H+ (R04969, EC 1.3.1.9). Catalysed by enoyl-[acyl-carrier protein] reductase I: fabI. Alternatively: Hexadecanoyl-[acp] + NADP+ <=> trans-Hexadec-2-enoyl-[acp] + NADPH + H+ (R04970, EC 1.3.1.10). Catalysed by enoyl-[acyl-carrier protein] reductase I: fabI.

Fatty acid biosynthesis, initiation (module M00082, complete in this genome):
Step 1: Acetyl-CoA <=> Malonyl-CoA. ATP + Acetyl-CoA + HCO3- <=> ADP + Orthophosphate + Malonyl-CoA (R00742, EC 6.4.1.2). Catalysed by acetyl-CoA carboxylase, biotin carboxylase subunit: accC (Thiowin_01627); acetyl-CoA carboxylase carboxyl transferase subunit alpha: accA (Thiowin_02644); acetyl-CoA carboxylase carboxyl transferase subunit beta: accD (Thiowin_01915); acetyl-CoA carboxylase biotin carboxyl carrier protein: accB (Thiowin_01628).
Step 2: Malonyl-CoA => Malonyl-[acyl-carrier protein]. Malonyl-CoA + Acyl-carrier protein <=> CoA + Malonyl-[acyl-carrier protein] (R01626, EC 2.3.1.39). Catalysed by [acyl-carrier-protein] S-malonyltransferase: fabD (Thiowin_00412).
Step 3: From the substrate of step 1: Acetyl-CoA => Acetyl-[acyl-carrier protein]. Reaction R01624. No gene is listed for this step.
Step 4: Acetyl-[acyl-carrier protein] + Malonyl-[acyl-carrier protein] => Acetoacetyl-[acp]. Reaction R04355 (fabF), as in step 1 of module M00083.
Alternative to steps 3-4: Acetyl-CoA + Malonyl-[acyl-carrier protein] => Acetoacetyl-[acp]. Acetyl-CoA + Malonyl-[acyl-carrier protein] <=> Acetoacetyl-[acp] + CoA + CO2 (R10707, EC 2.3.1.180). Catalysed by 3-oxoacyl-[acyl-carrier-protein] synthase III: fabH (Thiowin_00411).

Further reactions:
Hexadecanoic acid => Palmitoyl-CoA. ATP + Hexadecanoic acid + CoA <=> AMP + Palmitoyl-CoA + Diphosphate (R01280, EC 6.2.1.3). Catalysed by long-chain-fatty-acid---CoA ligase: Thiowin_00017.
Acyl-[acyl-carrier protein] + Malonyl-[acyl-carrier protein] => 3-Oxoacyl-[acyl-carrier protein]. Acyl-[acyl-carrier protein] + Malonyl-[acyl-carrier protein] <=> 3-Oxoacyl-[acyl-carrier protein] + CO2 + Acyl-carrier protein (R02768, EC 2.3.1.179). Catalysed by 3-oxoacyl-[acyl-carrier-protein] synthase II: fabF.
3-Oxoacyl-[acyl-carrier protein] <=> (3R)-3-Hydroxyacyl-[acyl-carrier protein]. (3R)-3-Hydroxyacyl-[acyl-carrier protein] + NADP+ <=> 3-Oxoacyl-[acyl-carrier protein] + NADPH + H+ (R02767, EC 1.1.1.100). Catalysed by 3-oxoacyl-[acyl-carrier protein] reductase: fabG_2, fabG_3.
(3R)-3-Hydroxyacyl-[acyl-carrier protein] <=> trans-2,3-Dehydroacyl-[acyl-carrier protein]. (3R)-3-Hydroxyacyl-[acyl-carrier protein] <=> trans-2,3-Dehydroacyl-[acyl-carrier protein] + H2O (R10208, EC 4.2.1.59). Catalysed by 3-hydroxyacyl-[acyl-carrier protein] dehydratase / trans-2-decenoyl-[acyl-carrier protein] isomerase: fabA; 3-hydroxyacyl-[acyl-carrier-protein] dehydratase: fabZ.
trans-2,3-Dehydroacyl-[acyl-carrier protein] <=> Acyl-[acyl-carrier protein]. Acyl-[acyl-carrier protein] + NAD+ <=> trans-2,3-Dehydroacyl-[acyl-carrier protein] + NADH + H+ (R01403, EC 1.3.1.9). Catalysed by enoyl-[acyl-carrier protein] reductase I: fabI.
trans-2,3-Dehydroacyl-[acyl-carrier protein] <=> Acyl-[acyl-carrier protein]. Acyl-[acyl-carrier protein] + NADP+ <=> trans-2,3-Dehydroacyl-[acyl-carrier protein] + NADPH + H+ (R01404, EC 1.3.1.10). Catalysed by enoyl-[acyl-carrier protein] reductase I: fabI.
Hexadecanoyl-[acp] + Malonyl-[acyl-carrier protein] => 3-Oxostearoyl-[acp]. Hexadecanoyl-[acp] + Malonyl-[acyl-carrier protein] <=> 3-Oxostearoyl-[acp] + Acyl-carrier protein + CO2 (R07762, EC 2.3.1.179). Catalysed by 3-oxoacyl-[acyl-carrier-protein] synthase II: fabF.
3-Oxostearoyl-[acp] <=> (3R)-3-Hydroxyoctadecanoyl-[acyl-carrier protein]. 3-Oxostearoyl-[acp] + NADPH + H+ <=> (3R)-3-Hydroxyoctadecanoyl-[acyl-carrier protein] + NADP+ (R07763, EC 1.1.1.100). Catalysed by 3-oxoacyl-[acyl-carrier protein] reductase: fabG_2, fabG_3.
(3R)-3-Hydroxyoctadecanoyl-[acyl-carrier protein] <=> (2E)-Octadecenoyl-[acp]. (3R)-3-Hydroxyoctadecanoyl-[acyl-carrier protein] <=> (2E)-Octadecenoyl-[acp] + H2O (R07764, EC 2.3.1.-, 4.2.1.-). Catalysed by 3-hydroxyacyl-[acyl-carrier-protein] dehydratase: fabZ.
(2E)-Octadecenoyl-[acp] <=> Octadecanoyl-[acyl-carrier protein]. (2E)-Octadecenoyl-[acp] + NADH + H+ <=> Octadecanoyl-[acyl-carrier protein] + NAD+ (R07765, EC 1.3.1.9). Catalysed by enoyl-[acyl-carrier protein] reductase I: fabI.
trans-Dec-2-enoyl-[acp] <=> cis-Dec-3-enoyl-[acp] (R07639, EC 5.3.3.14). Catalysed by 3-hydroxyacyl-[acyl-carrier protein] dehydratase / trans-2-decenoyl-[acyl-carrier protein] isomerase: fabA.
Long-chain fatty acid => Long-chain acyl-CoA. ATP + Long-chain fatty acid + CoA <=> AMP + Diphosphate + Long-chain acyl-CoA (R00390, EC 6.2.1.3). Catalysed by long-chain-fatty-acid---CoA ligase: Thiowin_00017.

Other genes on the map:
acpP (Thiowin_00414): Acyl carrier protein [K02078]

Modules complete in this genome:
beta-Oxidation, acyl-CoA synthesis (M00086)
Fatty acid biosynthesis, initiation (M00082)
Fatty acid biosynthesis, elongation (M00083)
